O-Antigen repeat unit biosynthesis - Streptococcus oriscaviae
KEGG pathway sos00542
Organism: Streptococcus oriscaviae (Prokaryotes > Bacteria > Bacilli > Streptococcus)
Genes are placed on KEGG's reference pathway by orthology. The organism may not use every step.
Class: Metabolism > Glycan biosynthesis and metabolism

## Genes
- INT76_05425: undecaprenyl/decaprenyl-phosphate alpha-N-acetylglucosaminyl 1-phosphate transferase [K02851; EC 2.7.8.33, 2.7.8.35]
